MapMan bin: Carbohydrate metabolism > nucleotide sugar biosynthesis > UDP-N-acetylglucosamine biosynthesis > de novo biosynthesis > N-acetylglucosamine-phosphate mutase
Species: Chara braunii
Database: MapMan bin assignment (PLAZA 5.0)
Identifier: 3.13.9.1.3
Parent bin: Carbohydrate metabolism > nucleotide sugar biosynthesis > UDP-N-acetylglucosamine biosynthesis > de novo biosynthesis

Genes assigned to this bin (1):
- CBR_g36832
